# Nicotinate and nicotinamide metabolism - Burkholderia sp. YI23
KEGG pathway byi00760
Organism: Burkholderia sp. YI23 (Prokaryotes > Bacteria > Betaproteobacteria > Burkholderia)
Genes are placed on KEGG's reference pathway by orthology. The organism may not use every step.
Class: Metabolism > Metabolism of cofactors and vitamins

## NAD biosynthesis, aspartate => quinolinate => NAD (module M00115, complete in this genome)
Step 1: L-Aspartate => Iminoaspartate. L-Aspartate + Oxygen <=> Iminoaspartate + Hydrogen peroxide (R00481, EC 1.4.3.16). Catalysed by L-aspartate oxidase: BYI23_A005510. Alternatively: L-Aspartate + NAD+ <=> Iminoaspartate + NADH + H+ (R07410, EC 1.4.1.21). Catalysed by aspartate dehydrogenase: BYI23_C011310. Alternatively: L-Aspartate + NADP+ <=> Iminoaspartate + NADPH + H+ (R07407, EC 1.4.1.21). Catalysed by aspartate dehydrogenase: BYI23_C011310.
Step 2: Iminoaspartate => Quinolinate. Quinolinate + 2 H2O + Orthophosphate <=> Iminoaspartate + Glycerone phosphate (R04292, EC 2.5.1.72). Catalysed by quinolinate synthase: BYI23_A005490.
Step 3: Quinolinate => Nicotinate D-ribonucleotide. Nicotinate D-ribonucleotide + Diphosphate + CO2 <=> Quinolinate + 5-Phospho-alpha-D-ribose 1-diphosphate (R03348, EC 2.4.2.19). Catalysed by nicotinate-nucleotide pyrophosphorylase (carboxylating): BYI23_A005500.
Step 4: Nicotinate D-ribonucleotide <=> Deamino-NAD+. ATP + Nicotinate D-ribonucleotide <=> Diphosphate + Deamino-NAD+ (R03005, EC 2.7.7.18). Catalysed by nicotinate-nucleotide adenylyltransferase: BYI23_A008340.
Step 5: Deamino-NAD+ => NAD+. ATP + Deamino-NAD+ + Ammonia <=> AMP + Diphosphate + NAD+ (R00189, EC 6.3.1.5). Catalysed by NAD+ synthase: BYI23_D013710, BYI23_B003570. Alternatively: ATP + Deamino-NAD+ + L-Glutamine + H2O <=> AMP + Diphosphate + NAD+ + L-Glutamate (R00257, EC 6.3.5.1). Catalysed by NAD+ synthase (glutamine-hydrolysing): BYI23_A020120.

## Nicotinate degradation, nicotinate => fumarate (module M00622, partly present)
Step 1: Nicotinate => 6-Hydroxynicotinate. Reaction R09473. No gene is listed for this step.
Step 2: 6-Hydroxynicotinate => 2,5-Dihydroxypyridine. Reaction R08764. No gene is listed for this step.
Step 3: 2,5-Dihydroxypyridine => N-Formylmaleamic acid. 2,5-Dihydroxypyridine + Oxygen <=> N-Formylmaleamic acid (R09125, EC 1.13.11.9). Catalysed by 2,5-dihydroxypyridine 5,6-dioxygenase: BYI23_D011200, BYI23_D006280.
Step 4: N-Formylmaleamic acid => Maleamate. N-Formylmaleamic acid + H2O <=> Maleamate + Formate (R09126, EC 3.5.1.106). Catalysed by N-formylmaleamate deformylase: BYI23_D011190, BYI23_D006290.
Step 5: Maleamate => Maleic acid. Maleic acid + Ammonia <=> Maleamate + H2O (R03540, EC 3.5.1.107). Catalysed by maleamate amidohydrolase: BYI23_D006270, BYI23_C007830, BYI23_D011210, BYI23_C007350.
Step 6: Maleic acid <=> Fumarate (R01087, EC 5.2.1.1). Catalysed by maleate isomerase: BYI23_D011180, BYI23_D005170, BYI23_A013540, BYI23_A013600, BYI23_D006300, BYI23_C007500.

## Further reactions
  Succinate semialdehyde => Succinate. Succinate semialdehyde + NAD+ + H2O <=> Succinate + NADH + H+ (R00713, EC 1.2.1.16). Catalysed by succinate-semialdehyde dehydrogenase / glutarate-semialdehyde dehydrogenase: BYI23_D012790, BYI23_C003110, BYI23_B009540, BYI23_B009990, BYI23_C008060, BYI23_C009050, BYI23_D002920.
  Succinate semialdehyde => Succinate. Succinate semialdehyde + NADP+ + H2O <=> Succinate + NADPH + H+ (R00714, EC 1.2.1.16, 1.2.1.79). Catalysed by succinate-semialdehyde dehydrogenase / glutarate-semialdehyde dehydrogenase: BYI23_D012790, BYI23_C003110, BYI23_B009540, BYI23_B009990, BYI23_C008060, BYI23_C009050, BYI23_D002920.
  Nicotinate D-ribonucleotide <=> Nicotinate. Nicotinate D-ribonucleotide + Diphosphate + ADP + Orthophosphate <=> Nicotinate + 5-Phospho-alpha-D-ribose 1-diphosphate + ATP + H2O + H+ (R01724, EC 6.3.4.21). Catalysed by nicotinate phosphoribosyltransferase: BYI23_A019270.
  Nicotinate D-ribonucleotide => Nicotinate D-ribonucleoside. Nicotinate D-ribonucleotide + H2O <=> Nicotinate D-ribonucleoside + Orthophosphate (R03346, EC 3.1.3.5). Catalysed by 5'-nucleotidase: BYI23_A002910; 5'/3'-nucleotidase: surE (BYI23_A015560), surE (BYI23_A016130).
  Deamino-NAD+ => Nicotinate D-ribonucleotide. Deamino-NAD+ + H2O <=> AMP + Nicotinate D-ribonucleotide (R03004, EC 3.6.1.22). Catalysed by NAD+ diphosphatase: BYI23_D010000.
  Nicotinamide => Nicotinate. Nicotinamide + H2O <=> Nicotinate + Ammonia (R01268, EC 3.5.1.19). Catalysed by nicotinamidase/pyrazinamidase: BYI23_A012370.
  NAD+ => Nicotinamide D-ribonucleotide. NAD+ + H2O <=> AMP + Nicotinamide D-ribonucleotide (R00103, EC 3.6.1.22). Catalysed by NAD+ diphosphatase: BYI23_D010000.
  Nicotinamide D-ribonucleotide <=> NAD+. ATP + Nicotinamide D-ribonucleotide <=> Diphosphate + NAD+ (R00137, EC 2.7.7.18). Catalysed by nicotinate-nucleotide adenylyltransferase: BYI23_A008340.
  NAD+ => NADP+. ATP + NAD+ <=> ADP + NADP+ (R00104, EC 2.7.1.23). Catalysed by NAD+ kinase: BYI23_A003800.
  NAD+ <=> NADP+. NADPH + NAD+ + H+ <=> NADP+ + NADH + H+ (R13176, EC 7.1.1.1). Catalysed by proton-translocating NAD(P)+ transhydrogenase subunit alpha: BYI23_C001420, BYI23_C001430, BYI23_A013880, BYI23_A003440, BYI23_A003450; proton-translocating NAD(P)+ transhydrogenase subunit beta: BYI23_C001440, BYI23_A013870, BYI23_A003430.
  Nicotinamide D-ribonucleotide => Nicotinate D-ribonucleotide. Nicotinamide D-ribonucleotide + H2O <=> Nicotinate D-ribonucleotide + Ammonia (R02322, EC 3.5.1.42). Catalysed by nicotinamide-nucleotide amidase: cinA (BYI23_A022200), cinA (BYI23_D013700).
  Nicotinamide D-ribonucleotide => Nicotinamide-beta-riboside. Nicotinamide D-ribonucleotide + H2O <=> Nicotinamide-beta-riboside + Orthophosphate (R02323, EC 3.1.3.5). Catalysed by 5'-nucleotidase: BYI23_A002910; 5'/3'-nucleotidase: surE.

## Modules complete in this genome
  NAD biosynthesis, aspartate => quinolinate => NAD (M00115)
